# beta-Alanine metabolism - Shewanella putrefaciens CN-32
KEGG pathway spc00410
Organism: Shewanella putrefaciens CN-32 (Prokaryotes > Bacteria > other Gammaproteobacteria > Shewanella)
The steps and any description are KEGG's general ones. This genome's genes are matched to them by orthology.
Class: Metabolism > Metabolism of other amino acids

## Reactions
- Propenoyl-CoA <=> 3-Hydroxypropionyl-CoA. 3-Hydroxypropionyl-CoA <=> Propenoyl-CoA + H2O (R03045, EC 4.2.1.17). Catalysed by 3-hydroxyacyl-CoA dehydrogenase / enoyl-CoA hydratase / 3-hydroxybutyryl-CoA epimerase: Sputcn32_2459; 3-hydroxyacyl-CoA dehydrogenase / enoyl-CoA hydratase / 3-hydroxybutyryl-CoA epimerase / enoyl-CoA isomerase: Sputcn32_0013.
- 3-Oxopropanoate => Acetyl-CoA. 3-Oxopropanoate + CoA + NAD+ <=> Acetyl-CoA + CO2 + NADH + H+ (R00705, EC 1.2.1.18, 1.2.1.27). Catalysed by malonate-semialdehyde dehydrogenase (acetylating) / methylmalonate-semialdehyde dehydrogenase: Sputcn32_1083, Sputcn32_1398.
- 3-Oxopropanoate => Acetyl-CoA. 3-Oxopropanoate + CoA + NADP+ <=> Acetyl-CoA + CO2 + NADPH + H+ (R00706, EC 1.2.1.18). Catalysed by malonate-semialdehyde dehydrogenase (acetylating) / methylmalonate-semialdehyde dehydrogenase: Sputcn32_1083, Sputcn32_1398.
- 3-Oxopropanoate <=> beta-Alanine. L-Alanine + 3-Oxopropanoate <=> Pyruvate + beta-Alanine (R00907, EC 2.6.1.18). Catalysed by beta-alanine--pyruvate transaminase: Sputcn32_1084.
- beta-Alanine <=> 3-Oxopropanoate. beta-Alanine + 2-Oxoglutarate <=> 3-Oxopropanoate + L-Glutamate (R00908, EC 2.6.1.19). Catalysed by 4-aminobutyrate aminotransferase / (S)-3-amino-2-methylpropionate transaminase / 5-aminovalerate transaminase: Sputcn32_1100.
- beta-Alanine => Pantothenate. ATP + (R)-Pantoate + beta-Alanine <=> AMP + Diphosphate + Pantothenate (R02473, EC 6.3.2.1). Catalysed by pantoate--beta-alanine ligase: Sputcn32_3133.

## Compounds on the reference map, across all species
Acetyl-CoA; L-Aspartate; Malonyl-CoA; beta-Alanine; Propanoyl-CoA; Uracil; L-Histidine; 3-Oxopropanoate; Spermidine; 4-Aminobutanoate; Malonate; Carnosine; 5,6-Dihydrouracil; 4-Aminobutyraldehyde; Spermine; Propynoate; Pantothenate; Propenoyl-CoA; 1,3-Diaminopropane; 3-Hydroxypropanoate; N-Acetyl-beta-alanine; beta-Alanyl-N(pi)-methyl-L-histidine; beta-Alanyl-CoA; 3-Ureidopropionate; D-4'-Phosphopantothenate; Quinolinate; beta-Alanyl-L-arginine; beta-Alanyl-L-lysine; 3-Aminopropanal; 3-Hydroxypropionyl-CoA; beta-Nitropropanoate; 3-Aminopropiononitrile

## Related pathways
- Fatty acid biosynthesis; Pyrimidine metabolism; Alanine, aspartate and glutamate metabolism; Arginine and proline metabolism; Cyanoamino acid metabolism; Propanoate metabolism; Pantothenate and CoA biosynthesis
